Transport, Outer Membrane in Mycobacterium arosiense ATCC BAA 1401 DSM 45069
Subsystem of EMBL GEMs Mycobacterium arosiense ATCC BAA 1401 DSM 45069, a genome-scale metabolic model of Mycobacterium arosiense ATCC BAA 1401 DSM 45069. It holds 14 reactions and 1 gene.
The model file names no subsystems; reactions are grouped by the subsystem or pathway that their identifiers have in BiGG, VMH, KEGG or MetaCyc, so a group may be only a fragment of its pathway.

- 2-Dehydro-D-gluconate [extracellular space] <=> 2-Dehydro-D-gluconate [periplasm]. Ketogluconate transport via diffusion  extracellular to periplasm, no gene assigned.
- 4-Hydroxybenzoate [extracellular space] <=> 4-Hydroxybenzoate [periplasm]. 4-Hydroxybenzoate transport (extracellular), encoded by WP_083064151.1.
- Arsenate [extracellular space] <=> Arsenate [periplasm]. Arsenate transporter (extracellular to periplasm), encoded by WP_083064151.1.
- Benzoate [extracellular space] <=> Benzoate [periplasm]. Benzoate transport via diffusion (extracellular to periplasm), encoded by WP_083064151.1.
- Dodecanoate (n-C12:0) [extracellular space] => Dodecanoate (n-C12:0) [periplasm]. Fatty acid (dodecanoate) transport via facilitated irreversible diffusion (extracellular to periplasm), no gene assigned.
- Guanine [extracellular space] <=> Guanine [periplasm]. Guanine transport via diffusion (extracellular to periplasm), encoded by WP_083064151.1.
- 4-Hydroxyphenylacetate [extracellular space] <=> 4-Hydroxyphenylacetate [periplasm]. 4-hydroxyphenylacetate transport via diffusion (extracellular to periplasm), no gene assigned.
- Octadecenoate (n-C18:1) [extracellular space] => Octadecenoate (n-C18:1) [periplasm]. Octadecenoate (n-C18:1) transport via facilitated irreversible diffusion (extracellular to periplasm), no gene assigned.
- Oxalate [extracellular space] <=> Oxalate [periplasm]. Oxalate:Formate antiporter (extracellular to periplasm), encoded by WP_083064151.1.
- Protoheme [periplasm] => Protoheme [extracellular space]. Protoheme transport irreversible out via diffusion (periplasm to extracellular), no gene assigned.
- H+ [periplasm] + Salmochelin-S4-Fe-III [extracellular space] => H+ [cytosol] + Salmochelin-S4-Fe-III [periplasm]. Salmochelin S4 Fe III transport via ton system extracellular, no gene assigned.
- Toluene [extracellular space] <=> Toluene [periplasm]. Toluene  outer membrane porin transport, encoded by WP_083064151.1.
- Tetradecenoate (n-C14:1) [extracellular space] => Tetradecenoate (n-C14:1) [periplasm]. Tetradecenoate transport via facilitated irreversible diffusion (extracellular to periplasm), no gene assigned.
- Vanillate [extracellular space] <=> Vanillate [periplasm]. Vanillate transport via diffusion  extracellular to periplasm, no gene assigned.